N(7)-methylguanine-tRNA biosynthesis in Syntrophobotulus glycolicus DSM 8271

Class: tRNA modification. Proteins placed by automatic annotation (unreviewed entries).

Member: tRNA (guanine(46)-N(7))-methyltransferase (EC 2.1.1.33). Genes: trmB (Sgly_3329, F0T2V5)
  guanosine(46) in tRNA + S-adenosyl-L-methionine = N(7)-methylguanosine(46) in tRNA + S-adenosyl-L-homocysteine [RHEA:42708]
